Pathway: Porphyrin metabolism - Selenomonas timonae
KEGG pathway stim00860
Organism: Selenomonas timonae (Prokaryotes > Bacteria > other Bacillota > Selenomonas)
Projected from a reference pathway through KEGG orthologs, so not all of it need apply to this organism.
Only part of this genome's gene assignments is listed here.
Class: Metabolism > Metabolism of cofactors and vitamins

[Heme biosynthesis, archaea, siroheme => heme (module M00847, complete in this genome)]
(1) Siroheme => 12,18-Didecarboxysiroheme. Reaction R12000.
(2) 12,18-Didecarboxysiroheme <=> Fe-coproporphyrin III (R12001). Catalysed by Fe-coproporphyrin III synthase: nirJ1 (H1B31_03705).
(3) Fe-coproporphyrin III => Heme. Fe-coproporphyrin III + 2 S-Adenosyl-L-methionine <=> Heme + 2 CO2 + 2 5'-Deoxyadenosine + 2 L-Methionine (R12002, EC 1.3.98.6). Catalysed by AdoMet-dependent heme synthase: nirJ2 (H1B31_03710).

[Cobalamin biosynthesis, anaerobic, uroporphyrinogen III => sirohydrochlorin => cobyrinate a,c-diamide (module M00924, partly present)]
(1) Uroporphyrinogen III => Precorrin 2. 2 S-Adenosyl-L-methionine + Uroporphyrinogen III <=> 2 S-Adenosyl-L-homocysteine + Precorrin 2 (R03194, EC 2.1.1.107). Catalysed by uroporphyrinogen III methyltransferase / synthase: cobA (H1B31_08795).
(2) Precorrin 2 => Sirohydrochlorin. Reaction R03947.
(3) Sirohydrochlorin => Cobalt-sirohydrochlorin. Reaction R05807.
(4) Cobalt-sirohydrochlorin => Cobalt-factor III. Cobalt-sirohydrochlorin + S-Adenosyl-L-methionine <=> Cobalt-factor III + S-Adenosyl-L-homocysteine (R05808, EC 2.1.1.151). Catalysed by precorrin-2/cobalt-factor-2 C20-methyltransferase: cobI (H1B31_03635).
(5) Cobalt-factor III => Cobalt-precorrin 4. S-Adenosyl-L-methionine + Cobalt-factor III + Reduced acceptor <=> S-Adenosyl-L-homocysteine + Cobalt-precorrin 4 + Acceptor (R11580, EC 2.1.1.272). Catalysed by precorrin-3B C17-methyltransferase / cobalt-factor III methyltransferase: cobJ (H1B31_09595).
(6) Cobalt-precorrin 4 => Cobalt-precorrin 5A. Cobalt-precorrin 4 + S-Adenosyl-L-methionine <=> Cobalt-precorrin 5A + S-Adenosyl-L-homocysteine (R05810, EC 2.1.1.271). Catalysed by precorrin-4/cobalt-precorrin-4 C11-methyltransferase: cobM (H1B31_09605).
(7) Cobalt-precorrin 5A => Cobalt-precorrin 5B. Reaction R07772.
(8) Cobalt-precorrin 5B => Cobalt-precorrin 6. Cobalt-precorrin 5B + S-Adenosyl-L-methionine <=> Cobalt-precorrin 6 + S-Adenosyl-L-homocysteine (R07773, EC 2.1.1.195). Catalysed by cobalt-precorrin-5B (C1)-methyltransferase: cbiD (H1B31_09620).
(9) Cobalt-precorrin 6 => Cobalt-dihydro-precorrin 6. Cobalt-precorrin 6 + NADH + H+ <=> Cobalt-dihydro-precorrin 6 + NAD+ (R05812, EC 1.3.1.106). Catalysed by precorrin-6A/cobalt-precorrin-6A reductase: cobK (H1B31_09590).
(10) Cobalt-dihydro-precorrin 6 => Cobalt-precorrin 7. Cobalt-dihydro-precorrin 6 + S-Adenosyl-L-methionine <=> Cobalt-precorrin 7 + S-Adenosyl-L-homocysteine + CO2 (R07774, EC 2.1.1.196). Catalysed by cobalt-precorrin-6B (C15)-methyltransferase: cbiT (H1B31_09610).
(11) Cobalt-precorrin 7 => Cobalt-precorrin 8. Cobalt-precorrin 7 + S-Adenosyl-L-methionine <=> Cobalt-precorrin 8 + S-Adenosyl-L-homocysteine (R07775, EC 2.1.1.289). Catalysed by cobalt-precorrin-7 (C5)-methyltransferase: cbiE (H1B31_09615).
(12) Cobalt-precorrin 8 => Cobyrinate. Reaction R05814.
(13) Cobyrinate => Cob(II)yrinate a,c diamide. Reaction R05815.

[Siroheme biosynthesis, glutamyl-tRNA => siroheme (module M00846, partly present)]
(1) L-Glutamyl-tRNA(Glu) => (S)-4-Amino-5-oxopentanoate. Reaction R04109.
(2) (S)-4-Amino-5-oxopentanoate => 5-Aminolevulinate. 5-Aminolevulinate <=> (S)-4-Amino-5-oxopentanoate (R02272, EC 5.4.3.8). Catalysed by glutamate-1-semialdehyde 2,1-aminomutase: hemL (H1B31_08805).
(3) 5-Aminolevulinate => Porphobilinogen. 2 5-Aminolevulinate <=> Porphobilinogen + 2 H2O (R00036, EC 4.2.1.24). Catalysed by porphobilinogen synthase: hemB (H1B31_08800).
(4) Porphobilinogen => Hydroxymethylbilane. 4 Porphobilinogen + H2O <=> Hydroxymethylbilane + 4 Ammonia (R00084, EC 2.5.1.61). Catalysed by hydroxymethylbilane synthase: hemC (H1B31_08790).
(5) Hydroxymethylbilane => Uroporphyrinogen III. Hydroxymethylbilane <=> Uroporphyrinogen III + H2O (R03165, EC 4.2.1.75). Catalysed by uroporphyrinogen III methyltransferase / synthase: cobA.
(6) Uroporphyrinogen III => Precorrin 2. Reaction R03194 (cobA), as in step 1 of module M00924.
(7) Precorrin 2 => Sirohydrochlorin. Reaction R03947.
(8) Sirohydrochlorin => Siroheme. Reaction R02864.

[Further reactions]
* Precorrin 2 => Precorrin 3A. S-Adenosyl-L-methionine + Precorrin 2 <=> S-Adenosyl-L-homocysteine + Precorrin 3A + H+ (R03948, EC 2.1.1.130). Catalysed by precorrin-2/cobalt-factor-2 C20-methyltransferase: cobI.
* Precorrin 3B => Precorrin 4. S-Adenosyl-L-methionine + Precorrin 3B <=> S-Adenosyl-L-homocysteine + Precorrin 4 (R05180, EC 2.1.1.131). Catalysed by precorrin-3B C17-methyltransferase / cobalt-factor III methyltransferase: cobJ.
* Precorrin 4 => Precorrin 5. S-Adenosyl-L-methionine + Precorrin 4 <=> S-Adenosyl-L-homocysteine + Precorrin 5 (R05181, EC 2.1.1.133). Catalysed by precorrin-4/cobalt-precorrin-4 C11-methyltransferase: cobM.
* Precorrin 6X => Precorrin 6Y. Precorrin 6Y + NADP+ <=> Precorrin 6X + NADPH + H+ (R05150, EC 1.3.1.54). Catalysed by precorrin-6A/cobalt-precorrin-6A reductase: cobK.
* Hydrogenobyrinate a,c diamide => Cob(II)yrinate a,c diamide. Hydrogenobyrinate a,c diamide + Cobalt ion + ATP + H2O <=> Cob(II)yrinate a,c diamide + Orthophosphate + ADP + H+ (R05227, EC 6.6.1.2). Catalysed by cobaltochelatase CobN: cobN (H1B31_06420).
* Adenosyl cobyrinate hexaamide => Adenosyl cobinamide. ATP + Adenosyl cobyrinate hexaamide + (R)-1-Aminopropan-2-ol <=> ADP + Orthophosphate + Adenosyl cobinamide (R07302, EC 6.3.1.10). Catalysed by adenosylcobinamide-phosphate synthase: cobD (H1B31_09565).
* Adenosyl cobinamide => Adenosyl cobinamide phosphate. Adenosyl cobinamide + ATP <=> Adenosyl cobinamide phosphate + ADP (R05221, EC 2.7.1.156). Catalysed by adenosylcobinamide kinase / adenosylcobinamide-phosphate guanylyltransferase: cobU (H1B31_09575).
* Adenosyl cobinamide => Adenosyl cobinamide phosphate. Adenosyl cobinamide + GTP <=> Adenosyl cobinamide phosphate + GDP (R06558, EC 2.7.1.156). Catalysed by adenosylcobinamide kinase / adenosylcobinamide-phosphate guanylyltransferase: cobU.
* Adenosyl cobyrinate hexaamide => Adenosyl cobinamide phosphate. Adenosyl cobyrinate hexaamide + D-1-Aminopropan-2-ol O-phosphate + ATP <=> Adenosyl cobinamide phosphate + ADP + Orthophosphate (R06529, EC 6.3.1.10). Catalysed by adenosylcobinamide-phosphate synthase: cobD.
* Adenosyl cobinamide phosphate => Adenosine-GDP-cobinamide. Adenosyl cobinamide phosphate + GTP <=> Adenosine-GDP-cobinamide + Diphosphate (R05222, EC 2.7.7.62). Catalysed by adenosylcobinamide kinase / adenosylcobinamide-phosphate guanylyltransferase: cobU.
* Adenosine-GDP-cobinamide + alpha-Ribazole => Cobamide coenzyme. Cobamide coenzyme + GMP <=> Adenosine-GDP-cobinamide + alpha-Ribazole (R05223, EC 2.7.8.26). Catalysed by adenosylcobinamide-GDP ribazoletransferase: cobS (H1B31_09560).
* Protoporphyrin => Magnesium protoporphyrin. ATP + Protoporphyrin + Magnesium cation + H2O <=> ADP + Orthophosphate + Magnesium protoporphyrin + 2 H+ (R03877, EC 6.6.1.1). Catalysed by magnesium chelatase subunit D: H1B31_06415.

[Modules complete in this genome]
* Heme biosynthesis, archaea, siroheme => heme (M00847)
